MapMan bin: RNA biosynthesis > RNA polymerase II-dependent transcription > transcription elongation > PAF1C transcription initiation and elongation complex > component CDC73/PHP
Species: Asparagus officinalis
Database: MapMan bin assignment (PLAZA 5.0)
Identifier: 15.3.5.1.5
Parent bin: RNA biosynthesis > RNA polymerase II-dependent transcription > transcription elongation > PAF1C transcription initiation and elongation complex

Genes assigned to this bin (1):
- evm.TU.AsparagusV1_03.518.V1.1
